Pathway: Valine, leucine and isoleucine degradation - Hydractinia symbiolongicarpus
KEGG pathway hsy00280
Organism: Hydractinia symbiolongicarpus (Eukaryotes > Animals > other Eumetazoa > Cnidarians)
Genes are placed on KEGG's reference pathway by orthology. The organism may not use every step.
Class: Metabolism > Amino acid metabolism

[Leucine degradation, leucine => acetoacetate + acetyl-CoA (module M00036, complete in this genome)]
1) L-Leucine <=> 4-Methyl-2-oxopentanoate. L-Leucine + 2-Oxoglutarate <=> 4-Methyl-2-oxopentanoate + L-Glutamate (R01090, EC 2.6.1.42). Catalysed by branched-chain amino acid aminotransferase: 130612563, 130612671.
2) 4-Methyl-2-oxopentanoate + Enzyme N6-(lipoyl)lysine => [Dihydrolipoyllysine-residue (2-methylpropanoyl)transferase] S-(3-methylbutanoyl)dihydrolipoyllysine. 4-Methyl-2-oxopentanoate + Thiamin diphosphate <=> 3-Methyl-1-hydroxybutyl-ThPP + CO2 (R07601, EC 1.2.4.4). Catalysed by 2-oxoisovalerate dehydrogenase E1 component subunit alpha: 130656401; 2-oxoisovalerate dehydrogenase E1 component subunit beta: 130645259, 130645269. Then: 3-Methyl-1-hydroxybutyl-ThPP + Enzyme N6-(lipoyl)lysine <=> [Dihydrolipoyllysine-residue (2-methylpropanoyl)transferase] S-(3-methylbutanoyl)dihydrolipoyllysine + Thiamin diphosphate (R07602, EC 1.2.4.4). Catalysed by 2-oxoisovalerate dehydrogenase E1 component subunit alpha: 130656401; 2-oxoisovalerate dehydrogenase E1 component subunit beta: 130645259, 130645269.
3) [Dihydrolipoyllysine-residue (2-methylpropanoyl)transferase] S-(3-methylbutanoyl)dihydrolipoyllysine => 3-Methylbutanoyl-CoA + Enzyme N6-(dihydrolipoyl)lysine. 3-Methylbutanoyl-CoA + Enzyme N6-(dihydrolipoyl)lysine <=> CoA + [Dihydrolipoyllysine-residue (2-methylpropanoyl)transferase] S-(3-methylbutanoyl)dihydrolipoyllysine (R04097, EC 2.3.1.168). Catalysed by 2-oxoisovalerate dehydrogenase E2 component (dihydrolipoyl transacylase): 130630127.
4) Enzyme N6-(dihydrolipoyl)lysine => Enzyme N6-(lipoyl)lysine. Enzyme N6-(dihydrolipoyl)lysine + NAD+ <=> Enzyme N6-(lipoyl)lysine + NADH + H+ (R07618, EC 1.8.1.4). Catalysed by dihydrolipoyl dehydrogenase: 130655751.
5) From the product of step 3: 3-Methylbutanoyl-CoA => 3-Methylcrotonyl-CoA. 3-Methylbutanoyl-CoA + FAD <=> 3-Methylcrotonyl-CoA + FADH2 (R04095, EC 1.3.8.4, 1.3.8.7). Catalysed by acyl-CoA dehydrogenase: 130662561; isovaleryl-CoA dehydrogenase: 130647498.
6) 3-Methylcrotonyl-CoA => 3-Methylglutaconyl-CoA. ATP + 3-Methylcrotonyl-CoA + HCO3- <=> ADP + Orthophosphate + 3-Methylglutaconyl-CoA (R04138, EC 6.4.1.4). Catalysed by 3-methylcrotonyl-CoA carboxylase alpha subunit: 130635812; 3-methylcrotonyl-CoA carboxylase beta subunit: 130621118, 130647120.
7) 3-Methylglutaconyl-CoA <=> (S)-3-Hydroxy-3-methylglutaryl-CoA. (S)-3-Hydroxy-3-methylglutaryl-CoA <=> 3-Methylglutaconyl-CoA + H2O (R02085, EC 4.2.1.18). Catalysed by methylglutaconyl-CoA hydratase: 130657391.
8) (S)-3-Hydroxy-3-methylglutaryl-CoA => Acetoacetate. (S)-3-Hydroxy-3-methylglutaryl-CoA <=> Acetyl-CoA + Acetoacetate (R01360, EC 4.1.3.4). Catalysed by hydroxymethylglutaryl-CoA lyase: 130647272, 130648315.

[Propanoyl-CoA metabolism, propanoyl-CoA => succinyl-CoA (module M00741, complete in this genome)]
1) Propanoyl-CoA => (S)-Methylmalonyl-CoA. ATP + Propanoyl-CoA + HCO3- <=> ADP + Orthophosphate + (S)-Methylmalonyl-CoA (R01859, EC 6.4.1.3). Catalysed by propionyl-CoA carboxylase alpha subunit: 130636174; propionyl-CoA carboxylase beta subunit: 130636655.
2) (S)-Methylmalonyl-CoA <=> (R)-Methylmalonyl-CoA. (R)-Methylmalonyl-CoA <=> (S)-Methylmalonyl-CoA (R02765, EC 5.1.99.1). Catalysed by methylmalonyl-CoA/ethylmalonyl-CoA epimerase: 130622243.
3) (R)-Methylmalonyl-CoA <=> Succinyl-CoA (R00833, EC 5.4.99.2). Catalysed by methylmalonyl-CoA mutase: 130621587.

[Further reactions]
- 3-Methyl-2-oxobutanoic acid + Thiamin diphosphate => 2-Methyl-1-hydroxypropyl-ThPP. 3-Methyl-2-oxobutanoic acid + Thiamin diphosphate <=> 2-Methyl-1-hydroxypropyl-ThPP + CO2 (R07599, EC 1.2.4.4). Catalysed by 2-oxoisovalerate dehydrogenase E1 component subunit alpha: 130656401; 2-oxoisovalerate dehydrogenase E1 component subunit beta: 130645259, 130645269.
- 2-Methyl-1-hydroxypropyl-ThPP + Enzyme N6-(lipoyl)lysine <=> [Dihydrolipoyllysine-residue (2-methylpropanoyl)transferase] S-(2-methylpropanoyl)dihydrolipoyllysine + Thiamin diphosphate (R07600, EC 1.2.4.4). Catalysed by 2-oxoisovalerate dehydrogenase E1 component subunit alpha: 130656401; 2-oxoisovalerate dehydrogenase E1 component subunit beta: 130645259, 130645269.
- (S)-3-Methyl-2-oxopentanoic acid + Thiamin diphosphate => 2-Methyl-1-hydroxybutyl-ThPP. (S)-3-Methyl-2-oxopentanoic acid + Thiamin diphosphate <=> 2-Methyl-1-hydroxybutyl-ThPP + CO2 (R07603, EC 1.2.4.4). Catalysed by 2-oxoisovalerate dehydrogenase E1 component subunit alpha: 130656401; 2-oxoisovalerate dehydrogenase E1 component subunit beta: 130645259, 130645269.
- Enzyme N6-(lipoyl)lysine + 2-Methyl-1-hydroxybutyl-ThPP => [Dihydrolipoyllysine-residue (2-methylpropanoyl)transferase] S-(2-methylbutanoyl)dihydrolipoyllysine + Thiamin diphosphate. 2-Methyl-1-hydroxybutyl-ThPP + Enzyme N6-(lipoyl)lysine <=> [Dihydrolipoyllysine-residue (2-methylpropanoyl)transferase] S-(2-methylbutanoyl)dihydrolipoyllysine + Thiamin diphosphate (R07604, EC 1.2.4.4). Catalysed by 2-oxoisovalerate dehydrogenase E1 component subunit alpha: 130656401; 2-oxoisovalerate dehydrogenase E1 component subunit beta: 130645259, 130645269.
- [Dihydrolipoyllysine-residue (2-methylpropanoyl)transferase] S-(2-methylbutanoyl)dihydrolipoyllysine => (S)-2-Methylbutanoyl-CoA + Enzyme N6-(dihydrolipoyl)lysine. (S)-2-Methylbutanoyl-CoA + Enzyme N6-(dihydrolipoyl)lysine <=> CoA + [Dihydrolipoyllysine-residue (2-methylpropanoyl)transferase] S-(2-methylbutanoyl)dihydrolipoyllysine (R03174, EC 2.3.1.168). Catalysed by 2-oxoisovalerate dehydrogenase E2 component (dihydrolipoyl transacylase): 130630127.
- (S)-2-Methylbutanoyl-CoA => 2-Methylbut-2-enoyl-CoA. (S)-2-Methylbutanoyl-CoA + Acceptor <=> 2-Methylbut-2-enoyl-CoA + Reduced acceptor (R03172, EC 1.3.8.5, 1.3.8.7). Catalysed by acyl-CoA dehydrogenase: 130662561; short-chain 2-methylacyl-CoA dehydrogenase: 130623388.
- 2-Methylbut-2-enoyl-CoA => (2S,3S)-3-Hydroxy-2-methylbutanoyl-CoA. (2S,3S)-3-Hydroxy-2-methylbutanoyl-CoA <=> 2-Methylbut-2-enoyl-CoA + H2O (R04204, EC 4.2.1.17). Catalysed by enoyl-CoA hydratase: 130649108, 130649220; enoyl-CoA hydratase / long-chain 3-hydroxyacyl-CoA dehydrogenase: 130654138.
- (2S,3S)-3-Hydroxy-2-methylbutanoyl-CoA <=> 2-Methylacetoacetyl-CoA. (2S,3S)-3-Hydroxy-2-methylbutanoyl-CoA + NAD+ <=> 2-Methylacetoacetyl-CoA + NADH + H+ (R04203, EC 1.1.1.178, 1.1.1.35). Catalysed by 3-hydroxyacyl-CoA dehydrogenase: 130612495, 130614233; 3-hydroxyacyl-CoA dehydrogenase / 3-hydroxy-2-methylbutyryl-CoA dehydrogenase: 130654996.
- 2-Methylacetoacetyl-CoA => Propanoyl-CoA + Acetyl-CoA. Propanoyl-CoA + Acetyl-CoA <=> CoA + 2-Methylacetoacetyl-CoA (R00927, EC 2.3.1.16). Catalysed by acetyl-CoA acyltransferase 2: 130628899; acetyl-CoA acyltransferase: 130654713.
- Acetyl-CoA <=> Acetoacetyl-CoA. 2 Acetyl-CoA <=> CoA + Acetoacetyl-CoA (R00238, EC 2.3.1.16, 2.3.1.9). Catalysed by acetyl-CoA C-acetyltransferase: 130644995, 130645625; acetyl-CoA acyltransferase 2: 130628899; acetyl-CoA acyltransferase: 130654713.
- Acetyl-CoA + Acetoacetyl-CoA => (S)-3-Hydroxy-3-methylglutaryl-CoA. (S)-3-Hydroxy-3-methylglutaryl-CoA + CoA <=> Acetyl-CoA + H2O + Acetoacetyl-CoA (R01978, EC 2.3.3.10). Catalysed by hydroxymethylglutaryl-CoA synthase: 130662494.
- [Dihydrolipoyllysine-residue (2-methylpropanoyl)transferase] S-(2-methylpropanoyl)dihydrolipoyllysine => 2-Methylpropanoyl-CoA + Enzyme N6-(dihydrolipoyl)lysine. 2-Methylpropanoyl-CoA + Enzyme N6-(dihydrolipoyl)lysine <=> CoA + [Dihydrolipoyllysine-residue (2-methylpropanoyl)transferase] S-(2-methylpropanoyl)dihydrolipoyllysine (R02662, EC 2.3.1.168). Catalysed by 2-oxoisovalerate dehydrogenase E2 component (dihydrolipoyl transacylase): 130630127.
- 2-Methylpropanoyl-CoA => 2-Methylprop-2-enoyl-CoA. 2-Methylpropanoyl-CoA + Acceptor <=> 2-Methylprop-2-enoyl-CoA + Reduced acceptor (R02661, EC 1.3.8.5, 1.3.8.7, 1.3.99.-). Catalysed by acyl-CoA dehydrogenase: 130662561; short-chain 2-methylacyl-CoA dehydrogenase: 130623388; isobutyryl-CoA dehydrogenase: 130655167.
- 2-Methylprop-2-enoyl-CoA => (S)-3-Hydroxyisobutyryl-CoA. 2-Methylprop-2-enoyl-CoA + H2O <=> (S)-3-Hydroxyisobutyryl-CoA (R04224, EC 4.2.1.17). Catalysed by enoyl-CoA hydratase: 130649108, 130649220; enoyl-CoA hydratase / long-chain 3-hydroxyacyl-CoA dehydrogenase: 130654138.
- (S)-3-Hydroxyisobutyryl-CoA => (S)-3-Hydroxyisobutyrate. (S)-3-Hydroxyisobutyryl-CoA + H2O <=> CoA + (S)-3-Hydroxyisobutyrate (R05064, EC 3.1.2.4). Catalysed by 3-hydroxyisobutyryl-CoA hydrolase: 130622625.
- (S)-3-Hydroxyisobutyrate <=> (S)-Methylmalonate semialdehyde. (S)-3-Hydroxyisobutyrate + NAD+ <=> (S)-Methylmalonate semialdehyde + NADH + H+ (R05066, EC 1.1.1.31). Catalysed by 3-hydroxyisobutyrate dehydrogenase: 130622698.
- (S)-Methylmalonate semialdehyde => Methylmalonate. (S)-Methylmalonate semialdehyde + NAD+ + H2O <=> Methylmalonate + NADH + H+ (R03869, EC 1.2.1.3). Catalysed by aldehyde dehydrogenase (NAD+): 130623873, 130623874, 130628842, 130634513, 130654314; aldehyde dehydrogenase family 9 member A1: 130612661; aldehyde dehydrogenase family 7 member A1: 130630849.
- Methylmalonate => (R)-Methylmalonyl-CoA. Methylmalonate + CoA + ATP <=> (R)-Methylmalonyl-CoA + AMP + Diphosphate (R03383, EC 6.2.1.-). Catalysed by malonyl-CoA/methylmalonyl-CoA synthetase: 130641297.
- 3-Methylcrotonyl-CoA <=> 3-Hydroxyisovaleryl-CoA. 3-Hydroxyisovaleryl-CoA <=> 3-Methylcrotonyl-CoA + H2O (R04137, EC 4.2.1.17). Catalysed by enoyl-CoA hydratase: 130649108, 130649220; enoyl-CoA hydratase / long-chain 3-hydroxyacyl-CoA dehydrogenase: 130654138.
- Acetoacetate <=> Acetoacetyl-CoA. Succinyl-CoA + Acetoacetate <=> Succinate + Acetoacetyl-CoA (R00410, EC 2.8.3.5). Catalysed by 3-oxoacid CoA-transferase: 130630675.
- Acetoacetate => Acetoacetyl-CoA. ATP + Acetoacetate + CoA <=> AMP + Diphosphate + Acetoacetyl-CoA (R01357, EC 6.2.1.16). Catalysed by acetoacetyl-CoA synthetase: 130623700.
- L-Valine <=> 3-Methyl-2-oxobutanoic acid. L-Valine + 2-Oxoglutarate <=> 3-Methyl-2-oxobutanoic acid + L-Glutamate (R01214, EC 2.6.1.42). Catalysed by branched-chain amino acid aminotransferase: 130612563, 130612671.
- (R)-3-Amino-2-methylpropanoate <=> 2-Methyl-3-oxopropanoate. (R)-3-Amino-2-methylpropanoate + Pyruvate <=> 2-Methyl-3-oxopropanoate + L-Alanine (R02050, EC 2.6.1.40). Catalysed by alanine-glyoxylate transaminase / (R)-3-amino-2-methylpropionate-pyruvate transaminase: 130613780.
- 2-Methyl-3-oxopropanoate => Propanoyl-CoA. 2-Methyl-3-oxopropanoate + CoA + NAD+ <=> Propanoyl-CoA + CO2 + NADH + H+ (R00922, EC 1.2.1.27). Catalysed by malonate-semialdehyde dehydrogenase (acetylating) / methylmalonate-semialdehyde dehydrogenase: 130640770, 130641150.
- L-Isoleucine <=> (S)-3-Methyl-2-oxopentanoic acid. L-Isoleucine + 2-Oxoglutarate <=> (S)-3-Methyl-2-oxopentanoic acid + L-Glutamate (R02199, EC 2.6.1.42). Catalysed by branched-chain amino acid aminotransferase: 130612563, 130612671.
- L-3-Aminoisobutanoate <=> (S)-Methylmalonate semialdehyde. L-3-Aminoisobutanoate + 2-Oxoglutarate <=> (S)-Methylmalonate semialdehyde + L-Glutamate (R04188, EC 2.6.1.22). Catalysed by 4-aminobutyrate aminotransferase / (S)-3-amino-2-methylpropionate transaminase: 130613052, 130641737, 130644764, 130649368.

[Modules complete in this genome]
- Leucine degradation, leucine => acetoacetate + acetyl-CoA (M00036)
- Propanoyl-CoA metabolism, propanoyl-CoA => succinyl-CoA (M00741)
